Type IVB secretion/DNA transfer system in Viridibacillus JNUCC-6

Genome GCF_015159555.1 (Bacilli); 1 of 7 orthologous groups present.

- DotG, Type IVB secretion/DNA transfer system protein DotG/IcmE, contains pentapeptide repeats (COG1357): JNUCC6_RS03140 (WP_193739609.1, 293 aa), JNUCC6_RS12265 (WP_193737570.1, 207 aa)
Not found in this genome: DotC (COG6034), DotD (COG6035), DotE (COG6036), DotF (COG6037), DotH (COG6038), DotN (COG6039)
